# Biosynthesis of various plant secondary metabolites - Brevundimonas sp. AJA228-03
KEGG pathway brea00999
Organism: Brevundimonas sp. AJA228-03 (Prokaryotes > Bacteria > Alphaproteobacteria > Brevundimonas)
Derived from the reference map by orthology, which does not show that the pathway is active here.
Class: Metabolism > Biosynthesis of other secondary metabolites

## Reactions
- L-Methionine => S-Adenosyl-L-methionine. Orthophosphate + Diphosphate + S-Adenosyl-L-methionine <=> ATP + L-Methionine + H2O (R00177, EC 2.5.1.6). Catalysed by S-adenosylmethionine synthetase: HZ989_02345.
- cis-beta-D-Glucosyl-2-hydroxycinnamate => cis-2-Hydroxycinnamate. cis-beta-D-Glucosyl-2-hydroxycinnamate + H2O <=> cis-2-Hydroxycinnamate + D-Glucose (R04998, EC 3.2.1.21). Catalysed by beta-glucosidase: bglX (HZ989_04430), HZ989_13555.
- 3-Dehydroshikimate => 3,5-Dehydroshikimate. 3-Dehydroshikimate + NADP+ <=> 3,5-Dehydroshikimate + NADPH + H+ (R12885, EC 1.1.1.25). Catalysed by shikimate dehydrogenase: HZ989_02500.
